Organism: Mus musculus (translated from human by orthology)

Regulation collected from pathway and interaction resources:
- Phosphorylation at Thr93 by Prkaca [PhosphoSite]

Target: Fcor
Identifier: P0DJI6
Protein name: Foxo1-corepressor